EMBL GEMs Gelidibacter algens ACAM 536: Oxidative Phosphorylation
Organism: Gelidibacter algens ACAM 536
5 reactions and 11 genes.
The model file names no subsystems; reactions are grouped by the subsystem or pathway that their identifiers have in BiGG, VMH, KEGG or MetaCyc, so a group may be only a fragment of its pathway.

1. Glucose dehydrogenase (ubiquinone-8 as acceptor) (periplasm)
   Ubiquinone-8 [cytosol] + D-Glucose [periplasm] + H2O [periplasm] => Ubiquinol-8 [cytosol] + D-Gluconate [periplasm] + H+ [periplasm]
   Genes: WP_066430091.1

2. NADH dehydrogenase (ubiquinone-8 )
   H+ + NADH + Ubiquinone-8 => NAD+ + Ubiquinol-8  (cytosol)
   Genes: WP_066435524.1

3. NADPH Quinone Reductase (Ubiquinone-8)
   H+ + NADPH + Ubiquinone-8 => NADP+ + Ubiquinol-8  (cytosol)
   Genes: WP_066430626.1 or WP_066432645.1

4. QRr
   H+ + NADPH + Ubiquinone => NADP+ + Ubiquinol  (cytosol)
   Genes: WP_066430271.1

5. Thioredoxin reductase (NADPH), EC 1.8.1.9
   H+ + NADPH + Oxidized thioredoxin => NADP+ + Reduced thioredoxin  (cytosol)
   Genes: WP_066430122.1 or WP_066435447.1 or WP_066435584.1 or WP_066436095.1 or WP_066436574.1 or (WP_066430122.1 and WP_066436077.1)